Tetrahydrofolate biosynthesis in Puccinia striiformis f. sp. tritici PST-78

Class: Cofactor biosynthesis. Proteins placed by automatic annotation (unreviewed entries).

Sub-pathway: 4-aminobenzoate from chorismate
Step 1 of 2: aminodeoxychorismate synthase (EC 2.6.1.85). Genes: PSTG_09891 (A0A0L0VCN8)
  chorismate + L-glutamine = 4-amino-4-deoxychorismate + L-glutamate [RHEA:11672]

Sub-pathway: 7,8-dihydrofolate from 2-amino-4-hydroxy-6-hydroxymethyl-7,8-dihydropteridine diphosphate and 4-aminobenzoate
Step 1 of 2: dihydropteroate synthase (EC 2.5.1.15); 2-amino-4-hydroxy-6-hydroxymethyldihydropteridine diphosphokinase (EC 2.7.6.3). Genes: PSTG_05467 (A0A0L0VQ80)
  (7,8-dihydropterin-6-yl)methyl diphosphate + 4-aminobenzoate = 7,8-dihydropteroate + diphosphate [RHEA:19949]
  6-hydroxymethyl-7,8-dihydropterin + ATP = (7,8-dihydropterin-6-yl)methyl diphosphate + AMP + H(+) [RHEA:11412]

Not placed at a step:
Other members. Genes: PSTG_12334 (A0A0L0V5L5), PSTG_11059 (A0A0L0V8F6)
